One subsystem of EMBL GEMs Rhodopseudomonas palustris BAL398, a genome-scale metabolic model of Rhodopseudomonas palustris BAL398: 49 reactions and 44 genes.
The model file names no subsystems; reactions are grouped by the subsystem or pathway that their identifiers have in BiGG, VMH, KEGG or MetaCyc, so a group may be only a fragment of its pathway.

1. Chloride transport out via proton antiport (2:1) (periplasm)
   H+ [cytosol] + 2 Chloride [periplasm] → 2 Chloride [cytosol] + H+ [periplasm]

2. Cuprous Oxidase (Cu+1), EC 1.16.3
   4 Cu+ + 4 H+ + O2 → 4 Cu2+ + 2 H2O  (periplasm)
   Genes: WP_044414429.1

3. Copper transport in via permease (no H+)
   Cu2+ [periplasm] → Cu2+ [cytosol]

4. Copper (Cu+2) ABC transporter (periplasm), EC 3.6.3.4
   ATP [cytosol] + Cu2+ [cytosol] + H2O [cytosol] → ADP [cytosol] + H+ [cytosol] + Phosphate [cytosol] + Cu2+ [periplasm]
   Genes: WP_044408986.1 or WP_044410280.1

5. FMNH2-dependent monooxygenase, EC 1.14.14.5
   Reduced FMN + Isethionic acid + O2 → FMN + Glycolaldehyde + H+ + H2O + Sulfite  (cytosol)

6. FMNH2-dependent monooxygenase (methanesulfonate), EC 1.14.14.5
   Reduced FMN + Methanesulfonate + O2 → Formaldehyde + FMN + H+ + H2O + Sulfite  (cytosol)

7. FMNH2-dependent monooxygenase (ethanesulfonate)
   Ethanesulfonate + Reduced FMN + O2 → Acetaldehyde + FMN + H+ + H2O + Sulfite  (cytosol)

8. FMNH2-dependent monooxygenase (butanesulfonate), EC 1.14.14.5
   Butanesulfonate + Reduced FMN + O2 → Butanal + FMN + H+ + H2O + Sulfite  (cytosol)

9. FMNH2-dependent monooxygenase (sulfoacetate)
   Reduced FMN + O2 + Sulfoacetate → FMN + Glyoxylate + H+ + H2O + Sulfite  (cytosol)

10. Fe-enterobactin transport via ABC system (periplasm), EC 3.6.3.34
   ATP [cytosol] + H2O [cytosol] + Fe-enterobactin [periplasm] → ADP [cytosol] + Fe-enterobactin [cytosol] + H+ [cytosol] + Phosphate [cytosol]

11. Fe-enterobactin reduction (Fe(III)-unloading)
   Flavin adenine dinucleotide reduced + 2 Fe-enterobactin → 2 Enterochelin + Flavin adenine dinucleotide oxidized + 2 Fe2+ + 2 H+  (cytosol)

12. Iron (Fe+2) transport out via proton antiport (periplasm)
   Fe2+ [cytosol] + H+ [periplasm] → H+ [cytosol] + Fe2+ [periplasm]
   Genes: WP_044405525.1

13. Iron (II) transport via ABC system (periplasm)
   ATP [cytosol] + H2O [cytosol] + Fe2+ [periplasm] → ADP [cytosol] + Fe2+ [cytosol] + H+ [cytosol] + Phosphate [cytosol]
   Genes: WP_044416543.1

14. Ferroxidase, EC 1.16.3.1
   4 Fe2+ + 4 H+ + O2 → 4 Fe3+ + 2 H2O  (periplasm)
   Genes: WP_044414429.1

15. Iron (III) transport via ABC system (periplasm to cytoplasm), EC 3.6.3.30
   ATP [cytosol] + H2O [cytosol] + Fe3+ [periplasm] → ADP [cytosol] + Fe3+ [cytosol] + H+ [cytosol] + Phosphate [cytosol]
   Genes: WP_044408604.1 and WP_044415208.1 and WP_044418442.1

16. Enterochelin transport (secretion periplasm)
   Enterochelin [periplasm] + H+ [periplasm] → H+ [cytosol] + Enterochelin [extracellular space]
   Genes: WP_044404045.1 or WP_044414867.1

17. Mercury (Hg+2) ABC transporter (periplasm)
   ATP [cytosol] + H2O [cytosol] + Hg2+ [cytosol] → ADP [cytosol] + H+ [cytosol] + Phosphate [cytosol] + Hg2+ [periplasm]
   Genes: WP_044408986.1

18. Mercury (Hg+2) transport out via proton antiport (periplasm)
   Hg2+ [cytosol] + H+ [periplasm] → H+ [cytosol] + Hg2+ [periplasm]
   Genes: WP_044405525.1

19. Magnesium (+2) transport in via diffusion
   Magnesium [periplasm] → Magnesium [cytosol]
   Genes: WP_044418278.1

20. Magnesium (Mg+2) ABC transporter (ubtake, periplasm), EC 3.6.3.2
   ATP [cytosol] + H2O [cytosol] + Magnesium [periplasm] → ADP [cytosol] + H+ [cytosol] + Magnesium [cytosol] + Phosphate [cytosol]
   Genes: WP_044407564.1 or WP_044415333.1 or WP_080900799.1

21. Manganese (Mn+2) transport out via proton antiport (periplasm)
   Mn2+ [cytosol] + H+ [periplasm] → H+ [cytosol] + Mn2+ [periplasm]
   Genes: WP_044405525.1 or WP_044407806.1 or WP_044408999.1 or WP_044416569.1

22. Molybdate transport via ABC system (periplasm), EC 3.6.3.29
   ATP [cytosol] + H2O [cytosol] + Molybdate [periplasm] → ADP [cytosol] + H+ [cytosol] + Molybdate [cytosol] + Phosphate [cytosol]
   Genes: (WP_044409252.1 and WP_044409256.1 and WP_080901142.1) or (WP_044409252.1 and WP_044415212.1 and WP_080901142.1) or (WP_044414576.1 and WP_044414577.1 and WP_044414578.1 and WP_044414583.1)

23. Nitrious oxide transport (diffusion)
   Nitrous oxide [periplasm] ⇌ Nitrous oxide [cytosol]
   Genes: none (spontaneous)

24. Sodium transport out via proton antiport (cytoplasm to periplasm)
   Sodium [cytosol] + H+ [periplasm] → H+ [cytosol] + Sodium [periplasm]
   Genes: WP_044405712.1 or WP_044417107.1 or WP_052629036.1

25. Ammonia reversible transport (periplasm)
   Ammonium [periplasm] ⇌ Ammonium [cytosol]
   Genes: WP_044406075.1 (can also be spontaneous)

26. O2 transport via diffusion (periplasm)
   O2 [periplasm] ⇌ O2 [cytosol]
   Genes: none (spontaneous)

27. Phosphate reversible transport via symport (periplasm)
   H+ [periplasm] + Phosphate [periplasm] ⇌ H+ [cytosol] + Phosphate [cytosol]
   Genes: WP_044412397.1

28. Phosphate transport via ABC system (uptake, periplasm), EC 3.6.3.27
   ATP [cytosol] + H2O [cytosol] + Phosphate [periplasm] → ADP [cytosol] + H+ [cytosol] + 2 Phosphate [cytosol]
   Genes: WP_044404035.1 and WP_044404038.1 and WP_044404045.1 and WP_080900793.1

29. Sulfate transport via ABC system (periplasm), EC 3.6.3.25
   ATP [cytosol] + H2O [cytosol] + Sulfate [periplasm] → ADP [cytosol] + H+ [cytosol] + Phosphate [cytosol] + Sulfate [cytosol]
   Genes: (WP_044409252.1 and WP_044409256.1 and WP_080901142.1) or (WP_044409252.1 and WP_044415212.1 and WP_080901142.1) or (WP_044414576.1 and WP_044414577.1 and WP_044414578.1 and WP_044414583.1)

30. Thiosulfate transport via ABC system (periplasm), EC 3.6.3.25
   ATP [cytosol] + H2O [cytosol] + Thiosulfate [periplasm] → ADP [cytosol] + H+ [cytosol] + Phosphate [cytosol] + Thiosulfate [cytosol]
   Genes: WP_044414576.1 and WP_044414577.1 and WP_044414578.1 and WP_044414583.1

31. Cadmium (Cd+2) ABC transporter (periplasm), EC 3.6.3.46
   ATP [cytosol] + Cadmium [cytosol] + H2O [cytosol] → ADP [cytosol] + H+ [cytosol] + Phosphate [cytosol] + Cadmium [periplasm]
   Genes: WP_044408986.1

32. Cadmium (+2) transport in via permease (no H+)
   Cadmium [periplasm] → Cadmium [cytosol]

33. Cadmium (Cd+2) transport out via proton antiport (periplasm)
   Cadmium [cytosol] + H+ [periplasm] → H+ [cytosol] + Cadmium [periplasm]
   Genes: WP_044405525.1 or WP_044407806.1 or WP_044408999.1 or WP_044416569.1

34. Cobalt (Co+2) ABC transporter (periplasm)
   ATP [cytosol] + Co2+ [cytosol] + H2O [cytosol] → ADP [cytosol] + H+ [cytosol] + Phosphate [cytosol] + Co2+ [periplasm]
   Genes: WP_044408986.1

35. Cobalt II transport via ABC system periplasm I
   ATP [cytosol] + H2O [cytosol] + Co2+ [periplasm] → ADP [cytosol] + Co2+ [cytosol] + H+ [cytosol] + Phosphate [cytosol]
   Genes: WP_044406676.1 and WP_044406679.1 and WP_044406682.1

36. Cobalt (Co+2) transport out via proton antiport (periplasm)
   Co2+ [cytosol] + H+ [periplasm] → H+ [cytosol] + Co2+ [periplasm]
   Genes: WP_044405525.1 or WP_044407806.1 or WP_044408999.1 or WP_044416569.1

37. Cobalt transport in via permease (no H+)
   Co2+ [periplasm] → Co2+ [cytosol]
   Genes: WP_044418278.1

38. Potassium ABC transporter (periplasm), EC 3.6.3.12
   ATP [cytosol] + H2O [cytosol] + Potassium [periplasm] → ADP [cytosol] + H+ [cytosol] + Potassium [cytosol] + Phosphate [cytosol]
   Genes: WP_044417007.1 and WP_044417009.1 and WP_044417020.1

39. Potassium transport out via proton antiport (periplasm)
   Potassium [cytosol] + H+ [periplasm] → H+ [cytosol] + Potassium [periplasm]
   Genes: WP_044405712.1 or WP_044406205.1 or WP_044413423.1

40. Potassium transport in via proton symport (periplasm)
   H+ [periplasm] + Potassium [periplasm] → H+ [cytosol] + Potassium [cytosol]
   Genes: WP_044411943.1

41. Nickle (Ni+2) ABC transporter (periplasm), EC 3.6.3.24
   ATP [cytosol] + H2O [cytosol] + Nickel [cytosol] → ADP [cytosol] + H+ [cytosol] + Phosphate [cytosol] + Nickel [periplasm]
   Genes: WP_044408986.1

42. Nickel (+2) transport in via permease (no H+)
   Nickel [periplasm] → Nickel [cytosol]
   Genes: WP_044418278.1

43. Nickle (Ni+2) transport out via proton antiport (periplasm)
   Nickel [cytosol] + H+ [periplasm] → H+ [cytosol] + Nickel [periplasm]
   Genes: WP_044405525.1 or WP_044407806.1 or WP_044408999.1 or WP_044416569.1

44. Nickel transport via ABC system (uptake, periplasm), EC 3.6.3.24
   ATP [cytosol] + H2O [cytosol] + Nickel [periplasm] → ADP [cytosol] + H+ [cytosol] + Nickel [cytosol] + Phosphate [cytosol]
   Genes: WP_044406676.1 and WP_044406679.1 and WP_044406682.1

45. Nitrite transport in via proton symport, reversible (periplasm)
   H+ [periplasm] + Nitrite [periplasm] ⇌ H+ [cytosol] + Nitrite [cytosol]
   Genes: WP_052628954.1

46. Nitrate transport in via nitrite antiport (periplasm)
   Nitrite [cytosol] + Nitrate [periplasm] → Nitrate [cytosol] + Nitrite [periplasm]
   Genes: WP_044405556.1

47. Zinc (Zn+2) ABC transporter, efflux (periplasm), EC 3.6.3.5
   ATP [cytosol] + H2O [cytosol] + Zinc [cytosol] → ADP [cytosol] + H+ [cytosol] + Phosphate [cytosol] + Zinc [periplasm]
   Genes: WP_044408986.1

48. Zinc transport in via permease (no H+)
   Zinc [periplasm] → Zinc [cytosol]

49. Zinc (Zn+2) transport out via proton antiport (periplasm)
   Zinc [cytosol] + H+ [periplasm] → H+ [cytosol] + Zinc [periplasm]
   Genes: WP_044405525.1 or WP_044407806.1 or WP_044408999.1 or WP_044416569.1

Subsystem: Inorganic Ion Transport and Metabolism